Organism: alpha proteobacterium IMCC14465. Proteins placed by automatic annotation (unreviewed entries).

Sub-pathway: dUMP from dCTP (dUTP route)
Step 2 of 2: dUTP diphosphatase (EC 3.6.1.23). Genes: dut (IMCC14465_07840, J9DFU7)
  dUTP + H2O = dUMP + diphosphate + H(+) [RHEA:10248]

Pathway: dUMP biosynthesis (pyrimidine metabolism) in alpha proteobacterium IMCC14465.
